A KEGG organism pathway
Organism: Cuniculiplasma divulgatum (Prokaryotes > Archaea > Thermoplasmatota > Cuniculiplasma)
The steps and any description are KEGG's general ones. This genome's genes are matched to them by orthology.

Reaction sequence 1 (genes listed for only part of it)
1) Acetyl-CoA <=> Acetoacetyl-CoA. 2 Acetyl-CoA <=> CoA + Acetoacetyl-CoA (R00238, EC 2.3.1.9). Catalysed by acetyl-CoA C-acetyltransferase: CPM_0195, CPM_0852, CPM_1362.
2) Acetoacetyl-CoA + Acetyl-CoA => (S)-3-Hydroxy-3-methylglutaryl-CoA. (S)-3-Hydroxy-3-methylglutaryl-CoA + CoA <=> Acetyl-CoA + H2O + Acetoacetyl-CoA (R01978, EC 2.3.3.10). Catalysed by hydroxymethylglutaryl-CoA synthase: CPM_0196.
3) (S)-3-Hydroxy-3-methylglutaryl-CoA <=> (R)-Mevalonate. (R)-Mevalonate + CoA + 2 NAD+ <=> (S)-3-Hydroxy-3-methylglutaryl-CoA + 2 NADH + 2 H+ (R02081, EC 1.1.1.88). Catalysed by hydroxymethylglutaryl-CoA reductase: CPM_1100.
4) (R)-Mevalonate => (R)-5-Phosphomevalonate. Reaction R02245. No gene is listed for this step.
5) (R)-5-Phosphomevalonate => trans-Anhydromevalonate 5-phosphate. Reaction R12894. No gene is listed for this step.
6) trans-Anhydromevalonate 5-phosphate => Isopentenyl phosphate. trans-Anhydromevalonate 5-phosphate <=> Isopentenyl phosphate + CO2 (R12895, EC 4.1.1.126). Catalysed by flavin prenyltransferase: CPM_0315.
7) From the product of step 3: (R)-Mevalonate => (R)-Mevalonate 3-phosphate. (R)-Mevalonate + ATP <=> (R)-Mevalonate 3-phosphate + ADP (R10779, EC 2.7.1.185). Catalysed by mevalonate-3-kinase: CPM_0451.
8) (R)-Mevalonate 3-phosphate => (R)-Mevalonate 3,5-bisphosphate. (R)-Mevalonate 3-phosphate + ATP <=> (R)-Mevalonate 3,5-bisphosphate + ADP (R10780, EC 2.7.1.186). Catalysed by mevalonate-3-phosphate-5-kinase: CPM_0343.
9) (R)-Mevalonate 3,5-bisphosphate => Isopentenyl phosphate. (R)-Mevalonate 3,5-bisphosphate <=> Isopentenyl phosphate + CO2 + Orthophosphate (R10781, EC 4.1.1.110). Catalysed by bisphosphomevalonate decarboxylase: CPM_0958.
10) Isopentenyl phosphate => Isopentenyl diphosphate. ATP + Isopentenyl phosphate <=> ADP + Isopentenyl diphosphate (R10093, EC 2.7.4.26). Catalysed by isopentenyl phosphate kinase: CPM_0049.
11) Isopentenyl diphosphate <=> Dimethylallyl diphosphate (R01123, EC 5.3.3.2). Catalysed by isopentenyl-diphosphate Delta-isomerase: CPM_0048.

Reaction sequence 2
1) Dimethylallyl diphosphate + Isopentenyl diphosphate => Geranyl diphosphate. Dimethylallyl diphosphate + Isopentenyl diphosphate <=> Diphosphate + Geranyl diphosphate (R01658, EC 2.5.1.1). Catalysed by geranylgeranyl diphosphate synthase, type I: CPM_0281.
2) Geranyl diphosphate + Isopentenyl diphosphate => trans,trans-Farnesyl diphosphate. Geranyl diphosphate + Isopentenyl diphosphate <=> Diphosphate + trans,trans-Farnesyl diphosphate (R02003, EC 2.5.1.10). Catalysed by geranylgeranyl diphosphate synthase, type I: CPM_0281.
3) trans,trans-Farnesyl diphosphate + Isopentenyl diphosphate => Geranylgeranyl diphosphate. trans,trans-Farnesyl diphosphate + Isopentenyl diphosphate <=> Diphosphate + Geranylgeranyl diphosphate (R02061, EC 2.5.1.29). Catalysed by geranylgeranyl diphosphate synthase, type I: CPM_0281.

Further reactions
  trans,trans-Farnesyl diphosphate => all-trans-Octaprenyl diphosphate. trans,trans-Farnesyl diphosphate + 5 Isopentenyl diphosphate <=> all-trans-Octaprenyl diphosphate + 5 Diphosphate (R09248, EC 2.5.1.90). Catalysed by octaprenyl-diphosphate synthase: CPM_0626.
  Geranylgeranyl diphosphate => tritrans,heptacis-Undecaprenyl diphosphate. Geranylgeranyl diphosphate + 7 Isopentenyl diphosphate <=> 7 Diphosphate + tritrans,heptacis-Undecaprenyl diphosphate (R09730, EC 2.5.1.89). Catalysed by tritrans,polycis-undecaprenyl-diphosphate synthase [geranylgeranyl-diphosphate specific]: CPM_0361.

Name of this pathway: Terpenoid backbone biosynthesis - Cuniculiplasma divulgatum
KEGG pathway cdiv00900
Class: Metabolism > Metabolism of terpenoids and polyketides

Terpenoids, also known as isoprenoids, are a large class of natural products consisting of isoprene (C5) units. There are two biosynthetic pathways, the mevalonate pathway and the non-mevalonate pathway or the MEP/DOXP pathway, for the terpenoid building blocks: isopentenyl diphosphate (IPP) and dimethylallyl diphosphate (DMAPP). The action of prenyltransferases then generates higher-order building blocks: geranyl diphosphate (GPP), farsenyl diphosphate (FPP), and geranylgeranyl diphosphate (GGPP), which are the precursors of monoterpenoids (C10), sesquiterpenoids (C15), and diterpenoids (C20), respectively. Condensation of these building blocks gives rise to the precursors of sterols (C30) and carotenoids (C40). The MEP/DOXP pathway is absent in higher animals and fungi, but in green plants the MEP/DOXP and mevalonate pathways co-exist in separate cellular compartments. The MEP/DOXP pathway, operating in the plastids, is responsible for the formation of essential oil monoterpenes and linalyl acetate, some sesquiterpenes, diterpenes, and carotenoids and phytol. The mevalonate pathway, operating in the cytosol, gives rise to triterpenes, sterols, and most sesquiterpenes.

Modules complete in this genome
  C10-C20 isoprenoid biosynthesis, bacteria (M00364)
  C10-C20 isoprenoid biosynthesis, archaea (M00365)
  C5 isoprenoid biosynthesis, mevalonate pathway, archaea (M00849)
